Organism: Planococcus antarcticus DSM 14505, genome GCF_001687565.2 (Bacilli); 7 of 9 orthologous groups of one pathway present.

- NadB, Aspartate oxidase (COG0029; EC 1.4.3.16): BBH88_RS13665 (WP_065536678.1, 512 aa)
  L-aspartate + O2 = iminosuccinate + H2O2
- NadA, Quinolinate synthase (COG0379; EC 2.5.1.72): BBH88_RS13675 (WP_006831336.1, 364 aa)
  iminosuccinate + dihydroxyacetone phosphate = quinolinate + phosphate + 2 H2O + H(+)
- NadC, Nicotinate-nucleotide pyrophosphorylase (COG0157; EC 2.4.2.19): BBH88_RS13670 (WP_006831335.1, 284 aa)
  nicotinate beta-D-ribonucleotide + CO2 + diphosphate = quinolinate + 5-phospho-alpha-D-ribose 1-diphosphate + 2 H(+)
- PncB, Nicotinate phosphoribosyltransferase (COG1488; EC 6.3.4.21): BBH88_RS04825 (WP_065537163.1, 493 aa)
  5-phospho-alpha-D-ribose 1-diphosphate + nicotinate + ATP + H2O = nicotinate beta-D-ribonucleotide + ADP + phosphate + diphosphate
- NadD, Nicotinate mononucleotide adenylyltransferase (COG1057; EC 2.7.7.18): BBH88_RS07880 (WP_006828717.1, 194 aa)
  nicotinate beta-D-ribonucleotide + ATP + H(+) = deamido-NAD(+) + diphosphate
- NadE, NAD+ synthase (COG0171; EC 6.3.1.5): BBH88_RS04830 (WP_065537162.1, 276 aa)
  deamido-NAD(+) + NH4(+) + ATP = AMP + diphosphate + NAD(+) + H(+)
- PncC, Nicotinamide mononucleotide deamidase (COG1546; EC 3.5.1.42): BBH88_RS11695 (WP_006828219.1, 417 aa)
  beta-nicotinamide D-ribonucleotide + H2O = nicotinate beta-D-ribonucleotide + NH4(+)
Not found in this genome: NadR (COG1056), NadR3 (COG3172)

Pathway or system: NAD biosynthesis.
